Cysteine Metabolism in Parvularcula oceani JLT2013
Subsystem of EMBL GEMs Parvularcula oceani JLT2013, a genome-scale metabolic model of Parvularcula oceani JLT2013. It holds 9 reactions and 17 genes.
The model file names no subsystems; reactions are grouped by the subsystem or pathway that their identifiers have in BiGG, VMH, KEGG or MetaCyc, so a group may be only a fragment of its pathway.

- Cys-Gly + H2O -> L-Cysteine + Glycine in the cytosol. Alanyl aminopeptidase (cys-gly) (EC 3.4.13.18), encoded by WP_031548808.1 or WP_031553674.1 or WP_031554271.1.
- L-Cysteine + H2O -> Hydrogen sulfide + Ammonium + Pyruvate in the cytosol. Cysteine Desulfhydrase (EC 4.4.1.8), encoded by WP_036767225.1.
- O-Acetyl-L-serine + Hydrogen sulfide -> Acetate + L-Cysteine + H+ in the cytosol. Cysteine synthase (EC 2.5.1.65), encoded by WP_031555102.1.
- ATP + GTP + H2O + Sulfate -> Adenosine 5'-phosphosulfate + GDP + Phosphate + Diphosphate in the cytosol. Sulfate adenyltransferase (EC 2.7.7.4), encoded by WP_031550813.1.
- Adenosine 5'-phosphosulfate + ATP -> ADP + H+ + 3'-Phosphoadenylyl sulfate in the cytosol. Adenylyl-sulfate kinase (EC 2.7.1.25), encoded by WP_031550117.1.
- 3'-Phosphoadenylyl sulfate + Reduced thioredoxin -> 2 H+ + Adenosine 3',5'-bisphosphate + Sulfite + Oxidized thioredoxin in the cytosol. Phosphoadenylyl-sulfate reductase (thioredoxin) (EC 1.8.4.8), encoded by WP_031550082.1 or WP_031551349.1 or WP_031554651.1.
- H2O + Adenosine 3',5'-bisphosphate -> AMP + Phosphate in the cytosol. 3',5'-bisphosphate nucleotidase (EC 3.1.3.7), encoded by WP_031549855.1 or WP_081871527.1.
- Glutaredoxin (reduced) + 3'-Phosphoadenylyl sulfate -> Glutaredoxin (oxidized) + 2 H+ + Adenosine 3',5'-bisphosphate + Sulfite in the cytosol. Phosphoadenylyl-sulfate reductase (glutaredoxin) (EC 1.8.4.8), encoded by WP_031552290.1 or WP_031553224.1.
- Acetyl-CoA + L-Serine <-> O-Acetyl-L-serine + CoA in the cytosol. Serine O-acetyltransferase (EC 2.3.1.30), encoded by WP_036766284.1 or WP_036766348.1 or WP_036766646.1.

Genes: WP_031550117.1, WP_031548808.1, WP_031553674.1, WP_031554271.1, WP_031549855.1, WP_081871527.1, WP_036767225.1, WP_031555102.1, WP_031550082.1, WP_031551349.1, WP_031554651.1, WP_031552290.1, WP_031553224.1, WP_031550813.1, WP_036766284.1, WP_036766348.1, WP_036766646.1